Organism: Rodentolepis nana. Proteins placed by automatic annotation (unreviewed entries).

Member: protein xylosyltransferase (EC 2.4.2.26). Genes: HNAJ_LOCUS10739 (A0A0R3TSU6)
  L-seryl-[protein] + UDP-alpha-D-xylose = 3-O-(beta-D-xylosyl)-L-seryl-[protein] + UDP + H(+) [RHEA:50192]

Pathway: chondroitin sulfate biosynthesis (glycan metabolism) in Rodentolepis nana.
